Arginine biosynthesis in Chitiniphilus CD1

Genome GCF_025642115.1 (Betaproteobacteria); 11 of 12 orthologous groups present.

- ArgA, N-acetylglutamate synthase (COG1246; EC 2.3.1.1): N8I74_RS17790 (WP_263124532.1, 438 aa)
- ArgJ, Glutamate N-acetyltransferase (ornithine transacetylase) (COG1364; EC 2.3.1.1;EC 2.3.1.35): N8I74_RS06310 (WP_263126010.1, 409 aa)
- ArgB, N-acetylglutamate kinase (COG0548; EC 2.7.2.8): N8I74_RS04165 (WP_263125668.1, 292 aa), N8I74_RS17790 (WP_263124532.1, 438 aa)
- ArgC, N-acetyl-gamma-glutamylphosphate reductase (COG0002; EC 1.2.1.38): N8I74_RS13000 (WP_263123529.1, 314 aa)
- ArgD, Acetylornithine aminotransferase (COG4992; EC 2.6.1.11;EC 2.6.1.17): N8I74_RS09105 (WP_263126577.1, 407 aa), N8I74_RS09110 (WP_263126578.1, 448 aa), N8I74_RS13775 (WP_263123680.1, 403 aa), N8I74_RS19045 (WP_263124786.1, 393 aa)
- ArgE, Acetylornithine deacetylase (COG0624; EC 3.5.1.16): N8I74_RS08760 (WP_263126512.1, 376 aa)
- CarA, Carbamoylphosphate synthase small subunit (COG0505; EC 6.3.5.5): N8I74_RS16100 (WP_263124144.1, 378 aa)
- CarB, Carbamoylphosphate synthase large subunit (COG0458; EC 6.3.5.5): N8I74_RS16095 (WP_263124142.1, 1073 aa)
- ArgF, Ornithine carbamoyltransferase (COG0078; EC 2.1.3.3): N8I74_RS08490 (WP_263126461.1, 304 aa)
- ArgG, Argininosuccinate synthase (COG0137; EC 6.3.4.5): N8I74_RS08480 (WP_263126459.1, 405 aa)
- ArgH, Argininosuccinate lyase (COG0165; EC 4.3.2.1): N8I74_RS01575 (WP_263125167.1, 462 aa)
Not found in this genome: ArgD (COG0160)
